Pathway: Folate biosynthesis - Nocardioides daphniae
KEGG pathway ndp00790
Organism: Nocardioides daphniae (Prokaryotes > Bacteria > Actinomycetota > Nocardioides)
Projected from a reference pathway through KEGG orthologs, so not all of it need apply to this organism.
Class: Metabolism > Metabolism of cofactors and vitamins

## Tetrahydrofolate biosynthesis, GTP => THF (module M00126, partly present)
1. GTP => Formamidopyrimidine nucleoside triphosphate. GTP + H2O <=> Formamidopyrimidine nucleoside triphosphate (R00428, EC 3.5.4.16). Catalysed by GTP cyclohydrolase IA: folE (E2C04_15830).
2. Formamidopyrimidine nucleoside triphosphate => 2,5-Diaminopyrimidine nucleoside triphosphate. Formamidopyrimidine nucleoside triphosphate + H2O <=> 2,5-Diaminopyrimidine nucleoside triphosphate + Formate (R05046, EC 3.5.4.16). Catalysed by GTP cyclohydrolase IA: folE.
3. 2,5-Diaminopyrimidine nucleoside triphosphate <=> 2,5-Diamino-6-(5'-triphosphoryl-3',4'-trihydroxy-2'-oxopentyl)-amino-4-oxopyrimidine (R05048, EC 3.5.4.16). Catalysed by GTP cyclohydrolase IA: folE.
4. 2,5-Diamino-6-(5'-triphosphoryl-3',4'-trihydroxy-2'-oxopentyl)-amino-4-oxopyrimidine => 7,8-Dihydroneopterin 3'-triphosphate. 7,8-Dihydroneopterin 3'-triphosphate + H2O <=> 2,5-Diamino-6-(5'-triphosphoryl-3',4'-trihydroxy-2'-oxopentyl)-amino-4-oxopyrimidine (R04639, EC 3.5.4.16). Catalysed by GTP cyclohydrolase IA: folE.
5. 7,8-Dihydroneopterin 3'-triphosphate => Dihydroneopterin phosphate. Reaction R04638. No gene is listed for this step.
6. Dihydroneopterin phosphate => 7,8-Dihydroneopterin. Reaction R04621. No gene is listed for this step.
7. 7,8-Dihydroneopterin => 6-(Hydroxymethyl)-7,8-dihydropterin. 7,8-Dihydroneopterin <=> Glycolaldehyde + 6-(Hydroxymethyl)-7,8-dihydropterin (R03504, EC 4.1.2.25). Catalysed by 7,8-dihydroneopterin aldolase/epimerase/oxygenase: folB (E2C04_15820).
8. 6-(Hydroxymethyl)-7,8-dihydropterin => 6-Hydroxymethyl-7,8-dihydropterin diphosphate. ATP + 6-(Hydroxymethyl)-7,8-dihydropterin <=> AMP + 6-Hydroxymethyl-7,8-dihydropterin diphosphate (R03503, EC 2.7.6.3). Catalysed by 2-amino-4-hydroxy-6-hydroxymethyldihydropteridine diphosphokinase: folK (E2C04_15815).
9. From the product of step 7: 6-(Hydroxymethyl)-7,8-dihydropterin => Dihydropteroate. 6-(Hydroxymethyl)-7,8-dihydropterin + 4-Aminobenzoate <=> Dihydropteroate + H2O (R03066, EC 2.5.1.15). Catalysed by dihydropteroate synthase: folP (E2C04_02895), folP (E2C04_15825).
10. From the product of step 8: 6-Hydroxymethyl-7,8-dihydropterin diphosphate => Dihydropteroate. 6-Hydroxymethyl-7,8-dihydropterin diphosphate + 4-Aminobenzoate <=> Diphosphate + Dihydropteroate (R03067, EC 2.5.1.15). Catalysed by dihydropteroate synthase: folP.
11. Dihydropteroate => Dihydrofolate. Reaction R02237. No gene is listed for this step.
12. Dihydrofolate <=> Tetrahydrofolate. Tetrahydrofolate + NAD+ <=> Dihydrofolate + NADH + H+ (R00936, EC 1.5.1.3). Catalysed by dihydrofolate reductase: E2C04_10375. Alternatively: Tetrahydrofolate + NADP+ <=> Dihydrofolate + NADPH + H+ (R00939, EC 1.5.1.3). Catalysed by dihydrofolate reductase: E2C04_10375.

## Molybdenum cofactor biosynthesis, GTP => molybdenum cofactor (module M00880, partly present)
1. GTP => (8S)-3',8-Cyclo-7,8-dihydroguanosine 5'-triphosphate. GTP + S-Adenosyl-L-methionine + Reduced acceptor <=> (8S)-3',8-Cyclo-7,8-dihydroguanosine 5'-triphosphate + 5'-Deoxyadenosine + L-Methionine + Acceptor (R09394, EC 4.1.99.22). Catalysed by GTP 3',8-cyclase: moaA (E2C04_08820).
2. (8S)-3',8-Cyclo-7,8-dihydroguanosine 5'-triphosphate => Precursor Z. (8S)-3',8-Cyclo-7,8-dihydroguanosine 5'-triphosphate + H2O <=> Precursor Z + Diphosphate (R11372, EC 4.6.1.17). Catalysed by cyclic pyranopterin monophosphate synthase: moaC (E2C04_14705).
3. Precursor Z => Molybdopterin. Precursor Z + 2 Thiocarboxy-[sulfur-carrier protein] <=> Molybdopterin + 2 Sulfur-carrier protein (R09395, EC 2.8.1.12). Catalysed by molybdopterin synthase catalytic subunit: E2C04_12505.
4. Molybdopterin => Adenylated molybdopterin. Reaction R09726. No gene is listed for this step.
5. Adenylated molybdopterin => Molybdoenzyme molybdenum cofactor. Adenylated molybdopterin + Molybdate <=> Molybdoenzyme molybdenum cofactor + AMP + H2O (R09735, EC 2.10.1.1). Catalysed by molybdopterin molybdotransferase: E2C04_14710.

## Further reactions
* GTP => 2,5-Diamino-6-(5-phospho-D-ribosylamino)pyrimidin-4(3H)-one. GTP + 4 H2O <=> Formate + 2,5-Diamino-6-(5-phospho-D-ribosylamino)pyrimidin-4(3H)-one + 2 Orthophosphate (R00425, EC 3.5.4.25). Catalysed by 3,4-dihydroxy 2-butanone 4-phosphate synthase / GTP cyclohydrolase II: E2C04_07795.
* 7,8-Dihydroneopterin => 7,8-Dihydroxanthopterin. 7,8-Dihydroneopterin + Oxygen <=> 7,8-Dihydroxanthopterin + Formate + Glycolaldehyde (R11037, EC 1.13.11.81). Catalysed by 7,8-dihydroneopterin aldolase/epimerase/oxygenase: folB.
* 7,8-Dihydroneopterin <=> 7,8-Dihydromonapterin (R11073, EC 5.1.99.8). Catalysed by 7,8-dihydroneopterin aldolase/epimerase/oxygenase: folB.
* Dihydrofolate <=> Folate. Dihydrofolate + NAD+ <=> Folate + NADH + H+ (R02235, EC 1.5.1.3). Catalysed by dihydrofolate reductase: E2C04_10375.
* Folate => Tetrahydrofolate. Tetrahydrofolate + 2 NAD+ <=> Folate + 2 NADH + 2 H+ (R00937, EC 1.5.1.3). Catalysed by dihydrofolate reductase: E2C04_10375.
* Folate => Tetrahydrofolate. Tetrahydrofolate + 2 NADP+ <=> Folate + 2 NADPH + 2 H+ (R00940, EC 1.5.1.3). Catalysed by dihydrofolate reductase: E2C04_10375.
* Dihydrofolate <=> Folate. Dihydrofolate + NADP+ <=> Folate + NADPH + H+ (R02236, EC 1.5.1.3). Catalysed by dihydrofolate reductase: E2C04_10375.
* Tetrahydrobiopterin => 4a-Hydroxytetrahydrobiopterin. L-Phenylalanine + Tetrahydrobiopterin + Oxygen <=> L-Tyrosine + 4a-Hydroxytetrahydrobiopterin (R07211, EC 1.14.16.1). Catalysed by phenylalanine-4-hydroxylase: E2C04_09280.
* 4a-Hydroxytetrahydrobiopterin => Dihydrobiopterin. 4a-Hydroxytetrahydrobiopterin <=> Dihydrobiopterin + H2O (R04734, EC 4.2.1.96). Catalysed by 4a-hydroxytetrahydrobiopterin dehydratase: E2C04_07590.
* 7,8-Dihydrobiopterin => Tetrahydrobiopterin. Tetrahydrobiopterin + NADP+ <=> 7,8-Dihydrobiopterin + NADPH + H+ (R11765, EC 1.5.1.3). Catalysed by dihydrofolate reductase: E2C04_10375.
* Chorismate => 4-Amino-4-deoxychorismate. Chorismate + L-Glutamine <=> 4-Amino-4-deoxychorismate + L-Glutamate (R01716, EC 2.6.1.85). Catalysed by para-aminobenzoate synthetase: E2C04_01535.
